A KEGG organism pathway
Organism: Nibribacter ruber (Prokaryotes > Bacteria > Bacteroidota > Nibribacter)
Projected from a reference pathway through KEGG orthologs, so not all of it need apply to this organism.

Reactions
- 5-Oxoproline => L-Glutamate. ATP + 5-Oxoproline + 2 H2O <=> ADP + Orthophosphate + L-Glutamate (R00251, EC 3.5.2.9). Catalysed by 5-oxoprolinase (ATP-hydrolysing) subunit A: pxpA (GU926_00090).
- Glutathione => Glutathione disulfide. Hydrogen peroxide + 2 Glutathione <=> Glutathione disulfide + 2 H2O (R00274, EC 1.11.1.9). Catalysed by glutathione peroxidase: GU926_06290, GU926_05720.
- Glutathione => Cys-Gly + L-Glutamate. Glutathione + H2O <=> Cys-Gly + L-Glutamate (R00494, EC 3.4.19.13). Catalysed by gamma-glutamyltranspeptidase / glutathione hydrolase: GU926_00570, ggt (GU926_07040).
- Cys-Gly => Glycine + L-Cysteine. Cys-Gly + H2O <=> L-Cysteine + Glycine (R00899, EC 3.4.11.1, 3.4.11.2, 3.4.13.-). Catalysed by leucyl aminopeptidase: GU926_00805; aminopeptidase N: GU926_15230, GU926_00070; dipeptidase D: pepD (GU926_18170).
- Glutathione + L-Amino acid => (5-L-Glutamyl)-L-amino acid + Cys-Gly. Glutathione + L-Amino acid <=> Cys-Gly + (5-L-Glutamyl)-L-amino acid (R01262, EC 2.3.2.2). Catalysed by gamma-glutamyltranspeptidase / glutathione hydrolase: GU926_00570, ggt.
- R-S-Glutathione => R-S-Cysteinylglycine + L-Glutamate. R-S-Glutathione + H2O <=> R-S-Cysteinylglycine + L-Glutamate (R03916, EC 2.3.2.2). Catalysed by gamma-glutamyltranspeptidase / glutathione hydrolase: GU926_00570, ggt.
- R-S-Cysteinylglycine => S-Substituted L-cysteine + Glycine. R-S-Cysteinylglycine + H2O <=> S-Substituted L-cysteine + Glycine (R04951, EC 3.4.11.1, 3.4.11.2, 3.4.13.-). Catalysed by leucyl aminopeptidase: GU926_00805; aminopeptidase N: GU926_15230, GU926_00070; dipeptidase D: pepD.
- NADP+ => NADPH. Isocitrate + NADP+ <=> 2-Oxoglutarate + CO2 + NADPH + H+ (R00267, EC 1.1.1.42). Catalysed by isocitrate dehydrogenase: GU926_09315.
- Putrescine => Spermidine. S-Adenosylmethioninamine + Putrescine <=> 5'-Methylthioadenosine + Spermidine (R01920, EC 2.5.1.16). Catalysed by spermidine synthase: speE (GU926_01650).
- Cadaverine => Aminopropylcadaverine. S-Adenosylmethioninamine + Cadaverine <=> 5'-Methylthioadenosine + Aminopropylcadaverine (R08359, EC 2.5.1.16). Catalysed by spermidine synthase: speE.

This pathway is Glutathione metabolism - Nibribacter ruber.
KEGG pathway nib00480
Class: Metabolism > Metabolism of other amino acids
